Organism: Prasinoderma coloniale
Source: MapMan bin assignment (PLAZA 5.0)

Small subunit (4):
PRCOL_00001220, PRCOL_00001221, PRCOL_00004521, PRCOL_00004522

MapMan bin: Photosynthesis > calvin cycle > ribulose-1,5-bisphosphat carboxylase/oxygenase (RuBisCo) activity > RuBisCo heterodimer
Identifier: 1.2.1.1
Parent bin: Photosynthesis > calvin cycle > ribulose-1,5-bisphosphat carboxylase/oxygenase (RuBisCo) activity
Child terms with annotated genes: Photosynthesis > calvin cycle > ribulose-1,5-bisphosphat carboxylase/oxygenase (RuBisCo) activity > RuBisCo heterodimer > small subunit (4)
